Glutathione metabolism in Citrobacter braakii
Subsystem of Citrobacter_braakii_strain_FDAARGOS_638_strain_Not_applicable_SEED_model (emmamglass/reconstructor), a genome-scale metabolic model of Citrobacter braakii. It holds 9 reactions and 17 genes.
The model file names no subsystems; reactions are grouped by the subsystem or pathway that their identifiers have in BiGG, VMH, KEGG or MetaCyc, so a group may be only a fragment of its pathway.

1. 5 oxo L proline amidohydrolase ATP hydrolysing, EC 3.5.2.9
   2 H2O + ATP + 5-Oxoproline → ADP + Phosphate + L-Glutamate + H+  (cytosol_0)
   Genes: fig|57706.84.peg.476

2. L-Glutamate:L-cysteine gamma-ligase (ADP-forming), EC 6.3.2.2
   ATP + L-Glutamate + L-Cysteine → ADP + Phosphate + H+ + gamma-Glutamylcysteine  (cytosol_0)
   Genes: fig|57706.84.peg.162

3. gamma-L-Glutamyl-L-cysteine:glycine ligase (ADP-forming), EC 6.3.2.3
   ATP + Glycine + gamma-Glutamylcysteine → ADP + Phosphate + GSH + H+  (cytosol_0)
   Genes: fig|57706.84.peg.486

4. gamma-L-Glutamyl-L-cysteinyl-glycine:spermidine amidase, EC 3.5.1.-, 3.5.1.78
   H2O + Glutathionylspermidine ⇌ GSH + Spermidine  (cytosol_0)
   Genes: fig|57706.84.peg.506 or fig|57706.84.peg.3156

5. Glutathione:hydrogen-peroxide oxidoreductase, EC 1.11.1.9
   H2O2 + 2 GSH → 2 H2O + Oxidized glutathione  (cytosol_0)
   Genes: (fig|57706.84.peg.3972 or fig|57706.84.peg.4054) or (fig|57706.84.peg.4054 or fig|57706.84.peg.3972)

6. glutathione:NADP+ oxidoreductase, EC 1.6.4.2, 1.8.1.7
   NADP + 2 GSH ⇌ NADPH + H+ + Oxidized glutathione  (cytosol_0)
   Genes: fig|57706.84.peg.1044

7. glutathione gamma glutamylaminopeptidase, EC 2.3.2.2, 3.4.19.13
   H2O + GSH ⇌ L-Glutamate + Cys-Gly  (cytosol_0)
   Genes: fig|57706.84.peg.958

8. L cysteinylglycine dipeptidase, EC 3.4.11.1, 3.4.11.2, 3.4.11.23
   H2O + Cys-Gly ⇌ Glycine + L-Cysteine  (cytosol_0)
   Genes: fig|57706.84.peg.2197 or fig|57706.84.peg.1877 or fig|57706.84.peg.4810 or fig|57706.84.peg.3003 or (fig|57706.84.peg.2909 or fig|57706.84.peg.4896 or fig|57706.84.peg.713) or fig|57706.84.peg.4936 or (fig|57706.84.peg.2909 or fig|57706.84.peg.4896 or fig|57706.84.peg.713)

9. gamma-L-Glutamyl-L-cysteinyl-glycine:spermidine ligase (ADP-forming), EC 6.3.1.8, 6.3.1.9
   ATP + GSH + Spermidine → ADP + Phosphate + H+ + Glutathionylspermidine  (cytosol_0)
   Genes: fig|57706.84.peg.506